Histidine metabolism in Altibacter lentus JL2010
Subsystem of EMBL GEMs Altibacter lentus JL2010, a genome-scale metabolic model of Altibacter lentus JL2010. It holds 14 reactions and 13 genes.
The model file names no subsystems; reactions are grouped by the subsystem or pathway that their identifiers have in BiGG, VMH, KEGG or MetaCyc, so a group may be only a fragment of its pathway.

reaction | equation | compartment | EC | gene rule | PMID
PRPPS: Phosphoribosylpyrophosphate synthetase | ATP + Alpha-D-Ribose 5-phosphate <-> AMP + H+ + 5-Phospho-alpha-D-ribose 1-diphosphate | cytosol | 2.7.6.1 | WP_034259795.1 | -
ATPPRT: ATP phosphoribosyltransferase | ATP + 5-Phospho-alpha-D-ribose 1-diphosphate -> Diphosphate + 1-(5-Phosphoribosyl)-ATP | cytosol | 2.4.2.17 | WP_034258368.1 | -
PRATPP: Phosphoribosyl-ATP pyrophosphatase | H2O + 1-(5-Phosphoribosyl)-ATP -> H+ + Diphosphate + 1-(5-Phosphoribosyl)-AMP | cytosol | 3.6.1.31 | WP_034258353.1 or WP_034262014.1 | -
PRAMPC: Phosphoribosyl-AMP cyclohydrolase | H2O + 1-(5-Phosphoribosyl)-AMP -> 1-(5-Phosphoribosyl)-5-[(5-phosphoribosylamino)methylideneamino]imidazole-4-carboxamide | cytosol | 3.5.4.19 | WP_034258353.1 or WP_034262014.1 | -
PRMICI: 1-(5-phosphoribosyl)-5-[(5-phosphoribosylamino)methylideneamino)imidazole-4-carboxamide isomerase | 1-(5-Phosphoribosyl)-5-[(5-phosphoribosylamino)methylideneamino]imidazole-4-carboxamide <-> 5-[(5-phospho-1-deoxyribulos-1-ylamino)methylideneamino]-1-(5-phosphoribosyl)imidazole-4-carboxamide | cytosol | 5.3.1.16 | WP_034258357.1 | -
IG3PS: Imidazole-glycerol-3-phosphate synthase | L-Glutamine + 5-[(5-phospho-1-deoxyribulos-1-ylamino)methylideneamino]-1-(5-phosphoribosyl)imidazole-4-carboxamide -> 5-Amino-1-(5-Phospho-D-ribosyl)imidazole-4-carboxamide + D-erythro-1-(Imidazol-4-yl)glycerol 3-phosphate + L-Glutamate + H+ | cytosol | 4.1.3.- | WP_034258355.1 | -
IGPDH: Imidazoleglycerol-phosphate dehydratase | D-erythro-1-(Imidazol-4-yl)glycerol 3-phosphate -> H2O + 3-(Imidazol-4-yl)-2-oxopropyl phosphate | cytosol | 4.2.1.19 | WP_034258362.1 | -
HSTPT: Histidinol-phosphate transaminase | L-Glutamate + 3-(Imidazol-4-yl)-2-oxopropyl phosphate -> 2-Oxoglutarate + L-Histidinol phosphate | cytosol | 2.6.1.9 | WP_034258365.1 | -
HISTP: Histidinol-phosphatase | H2O + L-Histidinol phosphate -> L-Histidinol + Phosphate | cytosol | 3.1.3.15 | WP_034258362.1 | -
HISTD: Histidinol dehydrogenase | H2O + L-Histidinol + 2 Nicotinamide adenine dinucleotide -> 3 H+ + L-Histidine + 2 Nicotinamide adenine dinucleotide - reduced | cytosol | 1.1.1.23 | WP_034262014.1 | -
HISDr: Histidase r | L-Histidine -> Ammonium + Urocanate | cytosol | 4.3.1.3 | WP_034258125.1 | -
URCN: Urocanase | H2O + Urocanate -> 4-Imidazolone-5-propanoate | cytosol | 4.2.1.49 | WP_034259432.1 | -
IZPN: Imidazolonepropionase | H2O + 4-Imidazolone-5-propanoate -> H+ + N-Formimidoyl-L-glutamate | cytosol | 3.5.2.7 | WP_034257795.1 | -
FGLU: Formimidoylglutamase | H+ + H2O + N-Formimidoyl-L-glutamate -> L-Glutamate + Formamide | cytosol | 3.5.3.8 | WP_034257794.1 or WP_034260920.1 | -

Genes: WP_034258368.1, WP_034257794.1, WP_034260920.1, WP_034258125.1, WP_034262014.1, WP_034258362.1, WP_034258365.1, WP_034258355.1, WP_034257795.1, WP_034258353.1, WP_034258357.1, WP_034259795.1, WP_034259432.1